# Cep89
Organism: Mus musculus (translated from human by orthology)
Evidence: text mining, prediction, high-throughput screens or automatic expansion of pathway diagrams; not curated as such by hand
Identifier: Q9CZX2
Protein name: Centrosomal protein of 89 kDa

Text-mined or predicted regulation:
1. Transcription factors without a cited paper, each regulates transcription of Cep89: E2f1 [RegNetwork, TRED, DoRothEA confidence D]; Egr1, Esr1, Foxa1, Sox2, Stat1, Tfap2c, Znf263 [PAZAR, DoRothEA confidence D]; Fos, Nfya, Nfyb, Sp1 [ENCODE-proximal]; Gata3 [JASPAR, PAZAR, DoRothEA confidence C]; Irf3 [ReMap, DoRothEA confidence D]